# Protein modification > cysteine disulfide formation > chloroplast > protein disulfide isomerase (LQY1)

Organism: Asparagus officinalis
Source: MapMan bin assignment (PLAZA 5.0)

Genes assigned to this bin (1):
- evm.TU.AsparagusV1_04.3125.V1.1

Identifier: 18.12.2.2
Parent bin: Protein modification > cysteine disulfide formation > chloroplast
